Pathway: Fatty acid biosynthesis - Cyanobium gracile
KEGG pathway cgc00061
Organism: Cyanobium gracile (Prokaryotes > Bacteria > Cyanobacteriota > Cyanobium)
Genes are placed on KEGG's reference pathway by orthology. The organism may not use every step.
Class: Metabolism > Lipid metabolism

[Fatty acid biosynthesis, elongation (module M00083, complete in this genome)]
1) Acetyl-[acyl-carrier protein] + Malonyl-[acyl-carrier protein] => Acetoacetyl-[acp]. Acetyl-[acyl-carrier protein] + Malonyl-[acyl-carrier protein] <=> Acetoacetyl-[acp] + CO2 + Acyl-carrier protein (R04355, EC 2.3.1.179). Catalysed by 3-oxoacyl-[acyl-carrier-protein] synthase II: Cyagr_2184.
2) Acetoacetyl-[acp] <=> (3R)-3-Hydroxybutanoyl-[acyl-carrier protein]. (3R)-3-Hydroxybutanoyl-[acyl-carrier protein] + NADP+ <=> Acetoacetyl-[acp] + NADPH + H+ (R04533, EC 1.1.1.100). Catalysed by 3-oxoacyl-[acyl-carrier protein] reductase: Cyagr_3231.
3) (3R)-3-Hydroxybutanoyl-[acyl-carrier protein] <=> But-2-enoyl-[acyl-carrier protein]. (3R)-3-Hydroxybutanoyl-[acyl-carrier protein] <=> But-2-enoyl-[acyl-carrier protein] + H2O (R04428, EC 4.2.1.59). Catalysed by 3-hydroxyacyl-[acyl-carrier-protein] dehydratase: Cyagr_3115.
4) But-2-enoyl-[acyl-carrier protein] <=> Butyryl-[acp]. Butyryl-[acp] + NAD+ <=> But-2-enoyl-[acyl-carrier protein] + NADH + H+ (R04429, EC 1.3.1.9). Catalysed by enoyl-[acyl-carrier protein] reductase I: Cyagr_2116. Alternatively: Butyryl-[acp] + NADP+ <=> But-2-enoyl-[acyl-carrier protein] + NADPH + H+ (R04430, EC 1.3.1.10). Catalysed by enoyl-[acyl-carrier protein] reductase I: Cyagr_2116.
5) Butyryl-[acp] + Malonyl-[acyl-carrier protein] => 3-Oxohexanoyl-[acp]. Butyryl-[acp] + Malonyl-[acyl-carrier protein] <=> 3-Oxohexanoyl-[acp] + CO2 + Acyl-carrier protein (R04952, EC 2.3.1.179). Catalysed by 3-oxoacyl-[acyl-carrier-protein] synthase II: Cyagr_2184.
6) 3-Oxohexanoyl-[acp] <=> (3R)-3-Hydroxyhexanoyl-[acyl-carrier protein]. (3R)-3-Hydroxyhexanoyl-[acyl-carrier protein] + NADP+ <=> 3-Oxohexanoyl-[acp] + NADPH + H+ (R04953, EC 1.1.1.100). Catalysed by 3-oxoacyl-[acyl-carrier protein] reductase: Cyagr_3231.
7) (3R)-3-Hydroxyhexanoyl-[acyl-carrier protein] <=> trans-Hex-2-enoyl-[acp]. (3R)-3-Hydroxyhexanoyl-[acyl-carrier protein] <=> trans-Hex-2-enoyl-[acp] + H2O (R04954, EC 4.2.1.59). Catalysed by 3-hydroxyacyl-[acyl-carrier-protein] dehydratase: Cyagr_3115.
8) trans-Hex-2-enoyl-[acp] <=> Hexanoyl-[acp]. Hexanoyl-[acp] + NAD+ <=> trans-Hex-2-enoyl-[acp] + NADH + H+ (R04955, EC 1.3.1.9). Catalysed by enoyl-[acyl-carrier protein] reductase I: Cyagr_2116. Alternatively: Hexanoyl-[acp] + NADP+ <=> trans-Hex-2-enoyl-[acp] + NADPH + H+ (R04956, EC 1.3.1.10). Catalysed by enoyl-[acyl-carrier protein] reductase I: Cyagr_2116.
9) Hexanoyl-[acp] + Malonyl-[acyl-carrier protein] => 3-Oxooctanoyl-[acp]. Hexanoyl-[acp] + Malonyl-[acyl-carrier protein] <=> 3-Oxooctanoyl-[acp] + CO2 + Acyl-carrier protein (R04957, EC 2.3.1.179). Catalysed by 3-oxoacyl-[acyl-carrier-protein] synthase II: Cyagr_2184.
10) 3-Oxooctanoyl-[acp] <=> (3R)-3-Hydroxyoctanoyl-[acyl-carrier protein]. (3R)-3-Hydroxyoctanoyl-[acyl-carrier protein] + NADP+ <=> 3-Oxooctanoyl-[acp] + NADPH + H+ (R04536, EC 1.1.1.100). Catalysed by 3-oxoacyl-[acyl-carrier protein] reductase: Cyagr_3231.
11) (3R)-3-Hydroxyoctanoyl-[acyl-carrier protein] <=> trans-Oct-2-enoyl-[acp]. (3R)-3-Hydroxyoctanoyl-[acyl-carrier protein] <=> trans-Oct-2-enoyl-[acp] + H2O (R04537, EC 4.2.1.59). Catalysed by 3-hydroxyacyl-[acyl-carrier-protein] dehydratase: Cyagr_3115.
12) trans-Oct-2-enoyl-[acp] <=> Octanoyl-[acp]. Octanoyl-[acp] + NAD+ <=> trans-Oct-2-enoyl-[acp] + NADH + H+ (R04958, EC 1.3.1.9). Catalysed by enoyl-[acyl-carrier protein] reductase I: Cyagr_2116. Alternatively: Octanoyl-[acp] + NADP+ <=> trans-Oct-2-enoyl-[acp] + NADPH + H+ (R04959, EC 1.3.1.10). Catalysed by enoyl-[acyl-carrier protein] reductase I: Cyagr_2116.
13) Octanoyl-[acp] + Malonyl-[acyl-carrier protein] => 3-Oxodecanoyl-[acp]. Octanoyl-[acp] + Malonyl-[acyl-carrier protein] <=> 3-Oxodecanoyl-[acp] + CO2 + Acyl-carrier protein (R04960, EC 2.3.1.179). Catalysed by 3-oxoacyl-[acyl-carrier-protein] synthase II: Cyagr_2184.
14) 3-Oxodecanoyl-[acp] <=> (3R)-3-Hydroxydecanoyl-[acyl-carrier protein]. (3R)-3-Hydroxydecanoyl-[acyl-carrier protein] + NADP+ <=> 3-Oxodecanoyl-[acp] + NADPH (R04534, EC 1.1.1.100). Catalysed by 3-oxoacyl-[acyl-carrier protein] reductase: Cyagr_3231.
15) (3R)-3-Hydroxydecanoyl-[acyl-carrier protein] <=> trans-Dec-2-enoyl-[acp]. (3R)-3-Hydroxydecanoyl-[acyl-carrier protein] <=> trans-Dec-2-enoyl-[acp] + H2O (R04535, EC 4.2.1.59). Catalysed by 3-hydroxyacyl-[acyl-carrier-protein] dehydratase: Cyagr_3115.
16) trans-Dec-2-enoyl-[acp] <=> Decanoyl-[acp]. Decanoyl-[acp] + NAD+ <=> trans-Dec-2-enoyl-[acp] + NADH + H+ (R04961, EC 1.3.1.9). Catalysed by enoyl-[acyl-carrier protein] reductase I: Cyagr_2116. Alternatively: Decanoyl-[acp] + NADP+ <=> trans-Dec-2-enoyl-[acp] + NADPH + H+ (R04962, EC 1.3.1.10). Catalysed by enoyl-[acyl-carrier protein] reductase I: Cyagr_2116.
17) Decanoyl-[acp] + Malonyl-[acyl-carrier protein] => 3-Oxododecanoyl-[acp]. Decanoyl-[acp] + Malonyl-[acyl-carrier protein] <=> 3-Oxododecanoyl-[acp] + CO2 + Acyl-carrier protein (R04963, EC 2.3.1.179). Catalysed by 3-oxoacyl-[acyl-carrier-protein] synthase II: Cyagr_2184.
18) 3-Oxododecanoyl-[acp] <=> (3R)-3-Hydroxydodecanoyl-[acyl-carrier protein]. (3R)-3-Hydroxydodecanoyl-[acyl-carrier protein] + NADP+ <=> 3-Oxododecanoyl-[acp] + NADPH + H+ (R04964, EC 1.1.1.100). Catalysed by 3-oxoacyl-[acyl-carrier protein] reductase: Cyagr_3231.
19) (3R)-3-Hydroxydodecanoyl-[acyl-carrier protein] <=> trans-Dodec-2-enoyl-[acp]. (3R)-3-Hydroxydodecanoyl-[acyl-carrier protein] <=> trans-Dodec-2-enoyl-[acp] + H2O (R04965, EC 4.2.1.59). Catalysed by 3-hydroxyacyl-[acyl-carrier-protein] dehydratase: Cyagr_3115.
20) trans-Dodec-2-enoyl-[acp] <=> Dodecanoyl-[acyl-carrier protein]. Dodecanoyl-[acyl-carrier protein] + NAD+ <=> trans-Dodec-2-enoyl-[acp] + NADH + H+ (R04724, EC 1.3.1.9). Catalysed by enoyl-[acyl-carrier protein] reductase I: Cyagr_2116. Alternatively: Dodecanoyl-[acyl-carrier protein] + NADP+ <=> trans-Dodec-2-enoyl-[acp] + NADPH + H+ (R04725, EC 1.3.1.10). Catalysed by enoyl-[acyl-carrier protein] reductase I: Cyagr_2116.
21) Dodecanoyl-[acyl-carrier protein] + Malonyl-[acyl-carrier protein] => 3-Oxotetradecanoyl-[acp]. Dodecanoyl-[acyl-carrier protein] + Malonyl-[acyl-carrier protein] <=> 3-Oxotetradecanoyl-[acp] + CO2 + Acyl-carrier protein (R04726, EC 2.3.1.179). Catalysed by 3-oxoacyl-[acyl-carrier-protein] synthase II: Cyagr_2184.
22) 3-Oxotetradecanoyl-[acp] <=> (3R)-3-Hydroxytetradecanoyl-[acyl-carrier protein]. (3R)-3-Hydroxytetradecanoyl-[acyl-carrier protein] + NADP+ <=> 3-Oxotetradecanoyl-[acp] + NADPH + H+ (R04566, EC 1.1.1.100). Catalysed by 3-oxoacyl-[acyl-carrier protein] reductase: Cyagr_3231.
23) (3R)-3-Hydroxytetradecanoyl-[acyl-carrier protein] <=> trans-Tetradec-2-enoyl-[acp]. (3R)-3-Hydroxytetradecanoyl-[acyl-carrier protein] <=> trans-Tetradec-2-enoyl-[acp] + H2O (R04568, EC 4.2.1.59). Catalysed by 3-hydroxyacyl-[acyl-carrier-protein] dehydratase: Cyagr_3115.
24) trans-Tetradec-2-enoyl-[acp] <=> Tetradecanoyl-[acp]. Tetradecanoyl-[acp] + NAD+ <=> trans-Tetradec-2-enoyl-[acp] + NADH + H+ (R04966, EC 1.3.1.9). Catalysed by enoyl-[acyl-carrier protein] reductase I: Cyagr_2116. Alternatively: Tetradecanoyl-[acp] + NADP+ <=> trans-Tetradec-2-enoyl-[acp] + NADPH + H+ (R04967, EC 1.3.1.10). Catalysed by enoyl-[acyl-carrier protein] reductase I: Cyagr_2116.
25) Tetradecanoyl-[acp] + Malonyl-[acyl-carrier protein] => 3-Oxohexadecanoyl-[acp]. Tetradecanoyl-[acp] + Malonyl-[acyl-carrier protein] <=> 3-Oxohexadecanoyl-[acp] + CO2 + Acyl-carrier protein (R04968, EC 2.3.1.179). Catalysed by 3-oxoacyl-[acyl-carrier-protein] synthase II: Cyagr_2184.
26) 3-Oxohexadecanoyl-[acp] <=> (3R)-3-Hydroxypalmitoyl-[acyl-carrier protein]. (3R)-3-Hydroxypalmitoyl-[acyl-carrier protein] + NADP+ <=> 3-Oxohexadecanoyl-[acp] + NADPH + H+ (R04543, EC 1.1.1.100). Catalysed by 3-oxoacyl-[acyl-carrier protein] reductase: Cyagr_3231.
27) (3R)-3-Hydroxypalmitoyl-[acyl-carrier protein] <=> trans-Hexadec-2-enoyl-[acp]. (3R)-3-Hydroxypalmitoyl-[acyl-carrier protein] <=> trans-Hexadec-2-enoyl-[acp] + H2O (R04544, EC 4.2.1.59). Catalysed by 3-hydroxyacyl-[acyl-carrier-protein] dehydratase: Cyagr_3115.
28) trans-Hexadec-2-enoyl-[acp] <=> Hexadecanoyl-[acp]. Hexadecanoyl-[acp] + NAD+ <=> trans-Hexadec-2-enoyl-[acp] + NADH + H+ (R04969, EC 1.3.1.9). Catalysed by enoyl-[acyl-carrier protein] reductase I: Cyagr_2116. Alternatively: Hexadecanoyl-[acp] + NADP+ <=> trans-Hexadec-2-enoyl-[acp] + NADPH + H+ (R04970, EC 1.3.1.10). Catalysed by enoyl-[acyl-carrier protein] reductase I: Cyagr_2116.

[Fatty acid biosynthesis, initiation (module M00082, complete in this genome)]
1) Acetyl-CoA <=> Malonyl-CoA. ATP + Acetyl-CoA + HCO3- <=> ADP + Orthophosphate + Malonyl-CoA (R00742, EC 6.4.1.2). Catalysed by acetyl-CoA carboxylase, biotin carboxylase subunit: Cyagr_1484; acetyl-CoA carboxylase carboxyl transferase subunit alpha: Cyagr_0037; acetyl-CoA carboxylase carboxyl transferase subunit beta: Cyagr_0728; acetyl-CoA carboxylase biotin carboxyl carrier protein: Cyagr_2328.
2) Malonyl-CoA => Malonyl-[acyl-carrier protein]. Malonyl-CoA + Acyl-carrier protein <=> CoA + Malonyl-[acyl-carrier protein] (R01626, EC 2.3.1.39). Catalysed by [acyl-carrier-protein] S-malonyltransferase: Cyagr_2912.
3) From the substrate of step 1: Acetyl-CoA => Acetyl-[acyl-carrier protein]. Reaction R01624. No gene is listed for this step.
4) Acetyl-[acyl-carrier protein] + Malonyl-[acyl-carrier protein] => Acetoacetyl-[acp]. Reaction R04355 (Cyagr_2184), as in step 1 of module M00083.
* Alternative to steps 3-4: Acetyl-CoA + Malonyl-[acyl-carrier protein] => Acetoacetyl-[acp]. Acetyl-CoA + Malonyl-[acyl-carrier protein] <=> Acetoacetyl-[acp] + CoA + CO2 (R10707, EC 2.3.1.180). Catalysed by 3-oxoacyl-[acyl-carrier-protein] synthase III: Cyagr_2913.

[Further reactions]
* Hexadecanoic acid => Palmitoyl-CoA. ATP + Hexadecanoic acid + CoA <=> AMP + Palmitoyl-CoA + Diphosphate (R01280, EC 6.2.1.3). Catalysed by long-chain-fatty-acid---CoA ligase: Cyagr_1291, Cyagr_1736.
* Acyl-[acyl-carrier protein] + Malonyl-[acyl-carrier protein] => 3-Oxoacyl-[acyl-carrier protein]. Acyl-[acyl-carrier protein] + Malonyl-[acyl-carrier protein] <=> 3-Oxoacyl-[acyl-carrier protein] + CO2 + Acyl-carrier protein (R02768, EC 2.3.1.179). Catalysed by 3-oxoacyl-[acyl-carrier-protein] synthase II: Cyagr_2184.
* 3-Oxoacyl-[acyl-carrier protein] <=> (3R)-3-Hydroxyacyl-[acyl-carrier protein]. (3R)-3-Hydroxyacyl-[acyl-carrier protein] + NADP+ <=> 3-Oxoacyl-[acyl-carrier protein] + NADPH + H+ (R02767, EC 1.1.1.100). Catalysed by 3-oxoacyl-[acyl-carrier protein] reductase: Cyagr_3231.
* (3R)-3-Hydroxyacyl-[acyl-carrier protein] <=> trans-2,3-Dehydroacyl-[acyl-carrier protein]. (3R)-3-Hydroxyacyl-[acyl-carrier protein] <=> trans-2,3-Dehydroacyl-[acyl-carrier protein] + H2O (R10208, EC 4.2.1.59). Catalysed by 3-hydroxyacyl-[acyl-carrier-protein] dehydratase: Cyagr_3115.
* trans-2,3-Dehydroacyl-[acyl-carrier protein] <=> Acyl-[acyl-carrier protein]. Acyl-[acyl-carrier protein] + NAD+ <=> trans-2,3-Dehydroacyl-[acyl-carrier protein] + NADH + H+ (R01403, EC 1.3.1.9). Catalysed by enoyl-[acyl-carrier protein] reductase I: Cyagr_2116.
* trans-2,3-Dehydroacyl-[acyl-carrier protein] <=> Acyl-[acyl-carrier protein]. Acyl-[acyl-carrier protein] + NADP+ <=> trans-2,3-Dehydroacyl-[acyl-carrier protein] + NADPH + H+ (R01404, EC 1.3.1.10). Catalysed by enoyl-[acyl-carrier protein] reductase I: Cyagr_2116.
* Hexadecanoyl-[acp] + Malonyl-[acyl-carrier protein] => 3-Oxostearoyl-[acp]. Hexadecanoyl-[acp] + Malonyl-[acyl-carrier protein] <=> 3-Oxostearoyl-[acp] + Acyl-carrier protein + CO2 (R07762, EC 2.3.1.179). Catalysed by 3-oxoacyl-[acyl-carrier-protein] synthase II: Cyagr_2184.
* 3-Oxostearoyl-[acp] <=> (3R)-3-Hydroxyoctadecanoyl-[acyl-carrier protein]. 3-Oxostearoyl-[acp] + NADPH + H+ <=> (3R)-3-Hydroxyoctadecanoyl-[acyl-carrier protein] + NADP+ (R07763, EC 1.1.1.100). Catalysed by 3-oxoacyl-[acyl-carrier protein] reductase: Cyagr_3231.
* (3R)-3-Hydroxyoctadecanoyl-[acyl-carrier protein] <=> (2E)-Octadecenoyl-[acp]. (3R)-3-Hydroxyoctadecanoyl-[acyl-carrier protein] <=> (2E)-Octadecenoyl-[acp] + H2O (R07764, EC 2.3.1.-, 4.2.1.-). Catalysed by 3-hydroxyacyl-[acyl-carrier-protein] dehydratase: Cyagr_3115.
* (2E)-Octadecenoyl-[acp] <=> Octadecanoyl-[acyl-carrier protein]. (2E)-Octadecenoyl-[acp] + NADH + H+ <=> Octadecanoyl-[acyl-carrier protein] + NAD+ (R07765, EC 1.3.1.9). Catalysed by enoyl-[acyl-carrier protein] reductase I: Cyagr_2116.
* Long-chain fatty acid => Long-chain acyl-CoA. ATP + Long-chain fatty acid + CoA <=> AMP + Diphosphate + Long-chain acyl-CoA (R00390, EC 6.2.1.3). Catalysed by long-chain-fatty-acid---CoA ligase: Cyagr_1291, Cyagr_1736.

[Other genes on the map]
* Cyagr_2183: acyl carrier protein [K02078]

[Modules complete in this genome]
* beta-Oxidation, acyl-CoA synthesis (M00086)
* Fatty acid biosynthesis, initiation (M00082)
* Fatty acid biosynthesis, elongation (M00083)
